Organism: Ananas comosus
Source: MapMan bin assignment (PLAZA 5.0)

S8-class protease (subtilisin) families (22):
Aco022157, LOC109718363, LOC109712357, LOC109704723, LOC109711526, Aco005604, Aco023142, LOC109711770, Aco010443, LOC109709105, LOC109708670, Aco017069, Aco012032, LOC109725484, Aco028210, Aco004278, LOC109713304, Aco011650, Aco013131, Aco011447, Aco019820, LOC109720904

S9-class plastidial glutamyl (1):
- Aco001782

S10-class carboxypeptidase (34):
- LOC109728029 (serine carboxypeptidase-like 33)
- Aco013337
- LOC109712706 (serine carboxypeptidase-like)
- Aco009259
- Aco015856
- Aco027601
- LOC109720897 (serine carboxypeptidase-like 7)
- Aco009574
- Aco011849
- Aco016131
- Aco000284
- LOC109705397 (serine carboxypeptidase-like 42)
- LOC109722736 (serine carboxypeptidase-like 42)
- Aco010329
- Aco012083
- LOC109727928 (serine carboxypeptidase-like 27)
- Aco020449
- Aco017812
- Aco011570
- Aco001292
- LOC109721108 (serine carboxypeptidase-like 51)
- Aco001293
- Aco010244
- LOC109724277 (serine carboxypeptidase-like)
- Aco018838
- Aco016132
- Aco011776
- Aco007351
- Aco013994
- LOC109720280 (serine carboxypeptidase II-1-like)
- LOC109724174 (serine carboxypeptidase II-3-like)
- LOC109721864 (serine carboxypeptidase-like 50)
- Aco013996
- LOC109722001 (serine carboxypeptidase-like 50)

S1-class protease (9):
- LOC109723211 (putative protease Do-like 14)
- LOC109724838 (protease Do-like 8, chloroplastic)
- LOC109722622 (protease Do-like 1, chloroplastic)
- Aco002213
- Aco012702
- Aco009012
- LOC109709948 (protease Do-like 10, mitochondrial)
- Aco002905
- Aco007295

S16-class protease (7):
Aco001786, Aco005630, Aco009023, Aco012379, Aco013116, Aco017052, LOC109723580

S49-class plastidial protease (1):
Aco003047

S54-class protease (RBL)) (17):
- Aco001342
- Aco002189
- Aco005819
- Aco007224
- Aco010568
- Aco010774
- Aco013879
- Aco015576
- Aco017160
- Aco022735
- Aco029648
- LOC109709259 (RHOMBOID-like protein 12, mitochondrial)
- LOC109709520 (rhomboid-like protein 14, mitochondrial)
- LOC109709526 (RHOMBOID-like protein 2)
- LOC109710852 (rhomboid-like protein 19)
- LOC109719419 (RHOMBOID-like protein 1)
- LOC109728851 (RHOMBOID-like protein 3)

S28-class carboxypeptidase (4):
Aco023872, LOC109709639, LOC109714006, LOC109720529

Mitochondrion protease complex (4):
LOC109727407 Aco003397 LOC109710662 Aco011344

Chloroplast protease complex (16):
LOC109715601, LOC109713828, Aco001867, LOC109726153, Aco016160, Aco003390, Aco027648, Aco005909, Aco001072, LOC109714013, LOC109722532, LOC109727477, LOC109723700, LOC109712319, LOC109725521, LOC109708198

MapMan bin: Protein homeostasis > proteolysis > serine-type peptidase activities
Identifier: 19.4.2
Parent bin: Protein homeostasis > proteolysis
Child terms with annotated genes: Protein homeostasis > proteolysis > serine-type peptidase activities > S8-class protease (subtilisin) families (22); Protein homeostasis > proteolysis > serine-type peptidase activities > S9-class plastidial glutamyl peptidase (CGEP) (1); Protein homeostasis > proteolysis > serine-type peptidase activities > S10-class serine carboxypeptidase (SCPL) (34); Protein homeostasis > proteolysis > serine-type peptidase activities > S1-class protease (Deg) (9); Protein homeostasis > proteolysis > serine-type peptidase activities > S16-class protease (LON) (7); Protein homeostasis > proteolysis > serine-type peptidase activities > S49-class plastidial protease (SppA) (1); Protein homeostasis > proteolysis > serine-type peptidase activities > S54-class protease (RBL)) (17); Protein homeostasis > proteolysis > serine-type peptidase activities > S28-class serine carboxypeptidase (4); Protein homeostasis > proteolysis > serine-type peptidase activities > mitochondrion Clp-type protease complex (4); Protein homeostasis > proteolysis > serine-type peptidase activities > chloroplast Clp-type protease complex (16)
